Organism: Tepidimonas fonticaldi. Proteins placed by automatic annotation (unreviewed entries).

Member: glycerol-3-phosphate dehydrogenase [NAD(P)(+)] (EC 1.1.1.94); glycerol-3-phosphate dehydrogenase (NAD(+)) (EC 1.1.1.8). Genes: gpsA (A9O67_05470, A0A1A6DU81)
  sn-glycerol 3-phosphate + NAD(+) = dihydroxyacetone phosphate + NADH + H(+) [RHEA:11092]
  sn-glycerol 3-phosphate + NADP(+) = dihydroxyacetone phosphate + NADPH + H(+) [RHEA:11096]

Pathway: glycerophospholipid metabolism (membrane lipid metabolism) in Tepidimonas fonticaldi.
